L-asparagine biosynthesis in Salmonella enterica subsp. enterica serovar Typhimurium str. 14028S

Class: Amino-acid biosynthesis. Proteins placed by automatic annotation (unreviewed entries).

Sub-pathway: L-asparagine from L-aspartate (ammonia route)
Step 1 of 1: aspartate--ammonia ligase (EC 6.3.1.1). Genes: asnA (STM14_4674, A0A0F6B948)
  L-aspartate + NH4(+) + ATP = L-asparagine + AMP + diphosphate + H(+) [RHEA:11372]
